N-acetylmuramate degradation in Arcticibacter tournemirensis

Class: Amino-sugar metabolism. Proteins placed by automatic annotation (unreviewed entries).

Member: N-acetylmuramic acid 6-phosphate etherase (EC 4.2.1.126). Genes: murQ (F1649_09840, A0A4V1KHY5)
  N-acetyl-D-muramate 6-phosphate + H2O = N-acetyl-D-glucosamine 6-phosphate + (R)-lactate [RHEA:26410]
